Organism: Aulographum hederae CBS 113979. Proteins placed by automatic annotation (unreviewed entries).

Other members. Genes: K402DRAFT_454547 (A0A6G1GZI4)

Pathway: IMP biosynthesis via salvage pathway (purine metabolism) in Aulographum hederae CBS 113979.
